Iron-sulfur cluster biosynthesis in Xenorhabdus szentirmaii DSM 16338

Class: Cofactor biosynthesis. Proteins placed by automatic annotation (unreviewed entries).

Member: cysteine desulfurase (EC 2.8.1.7). Genes: iscS (XSR1_110054, W1IU75)
  (sulfur carrier)-H + L-cysteine = (sulfur carrier)-SH + L-alanine [RHEA:43892]
